One subsystem of EMBL GEMs Caenibacillus caldisaponilyticus B157, a genome-scale metabolic model of Caenibacillus caldisaponilyticus B157: 107 reactions and 36 genes.
The model file names no subsystems; reactions are grouped by the subsystem or pathway that their identifiers have in BiGG, VMH, KEGG or MetaCyc, so a group may be only a fragment of its pathway.

1. 1,2 diacylglycerol transport via flipping (periplasm to cytoplasm, n-C12:0)
   1,2-Diacyl-sn-glycerol (didodecanoyl, n-C12:0) [periplasm] => 1,2-Diacyl-sn-glycerol (didodecanoyl, n-C12:0) [cytosol]

2. 1,2 diacylglycerol transport via flipping (periplasm to cytoplasm, n-C14:0)
   1,2-Diacyl-sn-glycerol (ditetradecanoyl, n-C14:0) [periplasm] => 1,2-Diacyl-sn-glycerol (ditetradecanoyl, n-C14:0) [cytosol]

3. 1,2 diacylglycerol transport via flipping (periplasm to cytoplasm, n-C14:1)
   1,2-Diacyl-sn-glycerol (ditetradec-7-enoyl, n-C14:1) [periplasm] => 1,2-Diacyl-sn-glycerol (ditetradec-7-enoyl, n-C14:1) [cytosol]

4. 1,2 diacylglycerol transport via flipping (periplasm to cytoplasm, n-C16:1)
   1,2-Diacyl-sn-glycerol (dihexadec-9-enoyl, n-C16:1) [periplasm] => 1,2-Diacyl-sn-glycerol (dihexadec-9-enoyl, n-C16:1) [cytosol]

5. 1,2 diacylglycerol transport via flipping (periplasm to cytoplasm, n-C18:0)
   1,2-Diacyl-sn-glycerol (dioctadecanoyl, n-C18:0) [periplasm] => 1,2-Diacyl-sn-glycerol (dioctadecanoyl, n-C18:0) [cytosol]

6. 1,2 diacylglycerol transport via flipping (periplasm to cytoplasm, n-C18:1)
   1,2-Diacyl-sn-glycerol (dioctadec-11-enoyl, n-C18:1) [periplasm] => 1,2-Diacyl-sn-glycerol (dioctadec-11-enoyl, n-C18:1) [cytosol]

7. 2-Acyl-sn-glycero-3-phosphatidate (n-C16:0) transporter via facilitated diffusion (periplasm)
   2-hexadecanoyl-sn-glycerol 3-phosphate [periplasm] => 2-hexadecanoyl-sn-glycerol 3-phosphate [cytosol]

8. 2-Acyl-sn-glycero-3-phosphatidate (n-C16:1) transporter via facilitated diffusion (periplasm)
   2-hexadec-9-enoyl-sn-glycerol 3-phosphate [periplasm] => 2-hexadec-9-enoyl-sn-glycerol 3-phosphate [cytosol]

9. 2-Acyl-sn-glycero-3-phosphatidate (n-C18:1) transporter via facilitated diffusion (periplasm)
   2-octadec-11-enoyl-sn-glycerol 3-phosphate [periplasm] => 2-octadec-11-enoyl-sn-glycerol 3-phosphate [cytosol]

10. 2-Acyl-sn-glycero-3-phosphoethanolamine (n-C12:0) transporter via facilitated diffusion (periplasm)
   2-Acyl-sn-glycero-3-phosphoethanolamine (n-C12:0) [periplasm] => 2-Acyl-sn-glycero-3-phosphoethanolamine (n-C12:0) [cytosol]

11. 2-Acyl-sn-glycero-3-phosphoethanolamine (n-C14:0) transporter via facilitated diffusion (periplasm)
   2-Acyl-sn-glycero-3-phosphoethanolamine (n-C14:0) [periplasm] => 2-Acyl-sn-glycero-3-phosphoethanolamine (n-C14:0) [cytosol]

12. 2-Acyl-sn-glycero-3-phosphoethanolamine (n-C14:1) transporter via facilitated diffusion (periplasm)
   2-Acyl-sn-glycero-3-phosphoethanolamine (n-C14:1) [periplasm] => 2-Acyl-sn-glycero-3-phosphoethanolamine (n-C14:1) [cytosol]

13. 2-Acyl-sn-glycero-3-phosphoethanolamine (n-C16:0) transporter via facilitated diffusion (periplasm)
   2-Acyl-sn-glycero-3-phosphoethanolamine (n-C16:0) [periplasm] => 2-Acyl-sn-glycero-3-phosphoethanolamine (n-C16:0) [cytosol]

14. 2-Acyl-sn-glycero-3-phosphoethanolamine (n-C16:1) transporter via facilitated diffusion (periplasm)
   2-Acyl-sn-glycero-3-phosphoethanolamine (n-C16:1) [periplasm] => 2-Acyl-sn-glycero-3-phosphoethanolamine (n-C16:1) [cytosol]

15. 2-Acyl-sn-glycero-3-phosphoethanolamine (n-C18:0) transporter via facilitated diffusion (periplasm)
   2-Acyl-sn-glycero-3-phosphoethanolamine (n-C18:0) [periplasm] => 2-Acyl-sn-glycero-3-phosphoethanolamine (n-C18:0) [cytosol]

16. 2-Acyl-sn-glycero-3-phosphoethanolamine (n-C18:1) transporter via facilitated diffusion (periplasm)
   2-Acyl-sn-glycero-3-phosphoethanolamine (n-C18:1) [periplasm] => 2-Acyl-sn-glycero-3-phosphoethanolamine (n-C18:1) [cytosol]

17. 2-Acyl-sn-glycero-3-phosphoglycerol (n-C12:0) transporter via facilitated diffusion (periplasm)
   2-Acyl-sn-glycero-3-phosphoglycerol (n-C12:0) [periplasm] => 2-Acyl-sn-glycero-3-phosphoglycerol (n-C12:0) [cytosol]

18. 2-Acyl-sn-glycero-3-phosphoglycerol (n-C14:0) transporter via facilitated diffusion (periplasm)
   2-Acyl-sn-glycero-3-phosphoglycerol (n-C14:0) [periplasm] => 2-Acyl-sn-glycero-3-phosphoglycerol (n-C14:0) [cytosol]

19. 2-Acyl-sn-glycero-3-phosphoglycerol (n-C14:1) transporter via facilitated diffusion (periplasm)
   2-Acyl-sn-glycero-3-phosphoglycerol (n-C14:1) [periplasm] => 2-Acyl-sn-glycero-3-phosphoglycerol (n-C14:1) [cytosol]

20. 2-Acyl-sn-glycero-3-phosphoglycerol (n-C16:0) transporter via facilitated diffusion (periplasm)
   2-Acyl-sn-glycero-3-phosphoglycerol (n-C16:0) [periplasm] => 2-Acyl-sn-glycero-3-phosphoglycerol (n-C16:0) [cytosol]

21. 2-Acyl-sn-glycero-3-phosphoglycerol (n-C16:1) transporter via facilitated diffusion (periplasm)
   2-Acyl-sn-glycero-3-phosphoglycerol (n-C16:1) [periplasm] => 2-Acyl-sn-glycero-3-phosphoglycerol (n-C16:1) [cytosol]

22. 2-Acyl-sn-glycero-3-phosphoglycerol (n-C18:0) transporter via facilitated diffusion (periplasm)
   2-Acyl-sn-glycero-3-phosphoglycerol (n-C18:0) [periplasm] => 2-Acyl-sn-glycero-3-phosphoglycerol (n-C18:0) [cytosol]

23. 2-Acyl-sn-glycero-3-phosphoglycerol (n-C18:1) transporter via facilitated diffusion (periplasm)
   2-Acyl-sn-glycero-3-phosphoglycerol (n-C18:1) [periplasm] => 2-Acyl-sn-glycero-3-phosphoglycerol (n-C18:1) [cytosol]

24. 2DHGLCNkt tpp
   H+ [periplasm] + 2-Dehydro-D-gluconate [periplasm] => H+ [cytosol] + 2-Dehydro-D-gluconate [cytosol]

25. 2-oxobutanoate transport out via proton symport (periplasm)
   2-Oxobutanoate [cytosol] + H+ [cytosol] => H+ [periplasm] + 2-Oxobutanoate [periplasm]

26. 4-hydroxybenzoaldehyde transport in via proton symport  (periplasm)
   H+ [periplasm] + 4-Hydroxybenzaldehyde [periplasm] => H+ [cytosol] + 4-Hydroxybenzaldehyde [cytosol]

27. 4 hydroxyphenylacetate transport in via proton symport periplasm
   H+ [periplasm] + 4-Hydroxyphenylacetate [periplasm] => H+ [cytosol] + 4-Hydroxyphenylacetate [cytosol]
   Genes: WP_077615868.1 or WP_077616262.1

28. D-alanyl-D-alanine (DalaDala) transport via ABC system (periplasm)
   ATP [cytosol] + H2O [cytosol] + D-Alanyl-D-alanine [periplasm] => ADP [cytosol] + D-Alanyl-D-alanine [cytosol] + H+ [cytosol] + Phosphate [cytosol]

29. Arginine/ornithine antiporter (periplasm)
   Ornithine [cytosol] + L-Arginine [periplasm] <=> L-Arginine [cytosol] + Ornithine [periplasm]
   Genes: WP_077615448.1

30. Butanol transport via proton symport (periplasm)
   H+ [periplasm] + Butanol [periplasm] <=> H+ [cytosol] + Butanol [cytosol]

31. Butyrate transport via proton symport, reversible (periplasm)
   Butyrate (n-C4:0) [periplasm] + H+ [periplasm] <=> Butyrate (n-C4:0) [cytosol] + H+ [cytosol]

32. Benzaldehyde transport in via proton symport (periplasm)
   H+ [periplasm] + Benzaldehyde [periplasm] => H+ [cytosol] + Benzaldehyde [cytosol]

33. Cellobiose transport via PEPPyr PTS
   Phosphoenolpyruvate [cytosol] + Cellobiose [extracellular space] => Pyruvate [cytosol] + 6pgg c [cytosol]
   Genes: (WP_077614132.1 and WP_077615890.1 and WP_077616006.1) or (WP_077614080.1 and WP_077614132.1 and WP_077615890.1 and WP_077616006.1 and WP_077616117.1) or (WP_077614132.1 and WP_077615890.1 and WP_077616120.1 and WP_077616121.1 and WP_077616126.1)

34. CO2 transporter via diffusion (periplasm)
   CO2 [periplasm] <=> CO2 [cytosol]
   Genes: none (spontaneous)

35. Chromate transport via ABC system (periplasm)
   ATP [cytosol] + H2O [cytosol] + Chromate [periplasm] => ADP [cytosol] + H+ [cytosol] + Phosphate [cytosol] + Chromate [cytosol]

36. D-alanine transport in via proton symport (periplasm)
   D-Alanine [periplasm] + H+ [periplasm] => D-Alanine [cytosol] + H+ [cytosol]

37. D-arabinose transport via proton antiport (periplasm)
   H+ [periplasm] + D Arabinose [cytosol] => H+ [cytosol] + D Arabinose [periplasm]
   Genes: WP_077614318.1

38. D-lactate transport via proton symport (periplasm)
   H+ [periplasm] + D-Lactate [periplasm] <=> H+ [cytosol] + D-Lactate [cytosol]
   Genes: WP_077614722.1

39. Ethanol reversible transport via diffusion (periplasm)
   Ethanol [periplasm] <=> Ethanol [cytosol]
   Genes: none (spontaneous)

40. Fatty-acid--CoA ligase (isovalerate transport via vectoral Co-A coupling)
   ATP [cytosol] + CoA [cytosol] + H+ [periplasm] + 3-Methylbutanoic acid [periplasm] => AMP [cytosol] + H+ [cytosol] + Diphosphate [cytosol] + Isovaleryl-CoA [cytosol]

41. Iron (II) transport via ABC system (GTP) (periplasm)
   GTP [cytosol] + H2O [cytosol] + Fe2+ [periplasm] => Fe2+ [cytosol] + GDP [cytosol] + H+ [cytosol] + Phosphate [cytosol]
   Genes: WP_077616229.1

42. Iron (III) transport via ABC system (GTP) (periplasm)
   GTP [cytosol] + H2O [cytosol] + Fe3+ [periplasm] => Fe3+ [cytosol] + GDP [cytosol] + H+ [cytosol] + Phosphate [cytosol]
   Genes: WP_077616229.1

43. Enterochelin transport (secretion)
   Enterochelin [cytosol] + H+ [periplasm] => H+ [cytosol] + Enterochelin [periplasm]
   Genes: WP_077615737.1 or WP_077616017.1

44. Formate transport via diffusion (cytoplasm to periplasm)
   Formate [cytosol] => Formate [periplasm]

45. Oxalate:Formate antiporter (periplasm)
   Formate [cytosol] + Oxalate [periplasm] <=> Oxalate [cytosol] + Formate [periplasm]

46. L-galactonate transport via proton symport (periplasm)
   L-Galactonate [periplasm] + H+ [periplasm] => L-Galactonate [cytosol] + H+ [cytosol]
   Genes: WP_077616808.1

47. D-galacturonate transport via proton symport, reversible (periplasm)
   D-Galacturonate [periplasm] + H+ [periplasm] <=> D-Galacturonate [cytosol] + H+ [cytosol]
   Genes: WP_077616396.1

48. D-gluconate transport via proton symport, reversible (periplasm)
   D-Gluconate [periplasm] + H+ [periplasm] <=> D-Gluconate [cytosol] + H+ [cytosol]

49. D-glucuronate transport via proton symport, reversible (periplasm)
   D-Glucuronate [periplasm] + H+ [periplasm] <=> D-Glucuronate [cytosol] + H+ [cytosol]
   Genes: WP_077616396.1

50. Glycolate transport via proton symport, reversible (periplasm)
   Glycolate [periplasm] + H+ [periplasm] <=> Glycolate [cytosol] + H+ [cytosol]
   Genes: WP_077614722.1

51. Glycerol transport via channel (periplasm)
   Glycerol [cytosol] <=> Glycerol [periplasm]
   Genes: none (spontaneous)

52. Guanine transport in via proton symport (periplasm)
   Guanine [periplasm] + H+ [periplasm] => Guanine [cytosol] + H+ [cytosol]
   Genes: WP_077614849.1

53. H2O transport via diffusion (periplasm)
   H2O [periplasm] <=> H2O [cytosol]
   Genes: none (spontaneous)

54. Hydrogen transport diffusion (periplasm)
   H2 [periplasm] <=> H2 [cytosol]
   Genes: none (spontaneous)

55. Hexanoate transport via proton symport, reversible (periplasm)
   H+ [periplasm] + Hexanoate (n-C6:0) [periplasm] <=> H+ [cytosol] + Hexanoate (n-C6:0) [cytosol]

56. L-histidine reversible transport via proton symport (periplasm)
   H+ [periplasm] + L-Histidine [periplasm] <=> H+ [cytosol] + L-Histidine [cytosol]
   Genes: WP_077616389.1

57. L-isoleucine transport via ABC system (periplasm)
   ATP [cytosol] + H2O [cytosol] + L-Isoleucine [periplasm] => ADP [cytosol] + H+ [cytosol] + L-Isoleucine [cytosol] + Phosphate [cytosol]

58. Na+/myo-inositol symporter (periplasm)
   Myo-Inositol [periplasm] + Sodium [periplasm] => Myo-Inositol [cytosol] + Sodium [cytosol]
   Genes: WP_077614332.1

59. L-alanyl-L-glutamate transport in via proton symport (periplasm)
   L-alanine-L-glutamate [periplasm] + H+ [periplasm] => L-alanine-L-glutamate [cytosol] + H+ [cytosol]
   Genes: WP_077614327.1 or WP_077615341.1

60. Lactose transport via proton aniport (periplasm)
   Lactose [cytosol] + H+ [periplasm] => H+ [cytosol] + Lactose [periplasm]
   Genes: WP_077615380.1

61. L-lactate reversible transport via proton symport (periplasm)
   H+ [periplasm] + L-Lactate [periplasm] <=> H+ [cytosol] + L-Lactate [cytosol]
   Genes: WP_077614722.1

62. Melibiose transport in via symport (periplasm)
   H+ [periplasm] + Melibiose [periplasm] => H+ [cytosol] + Melibiose [cytosol]
   Genes: WP_077614112.1

63. Methanol reversible transport via diffusion (periplasm)
   Methanol [periplasm] <=> Methanol [cytosol]
   Genes: none (spontaneous)

64. Phosphatidate transport via ABC system (n-C12:0, periplasm)
   ATP [cytosol] + H2O [cytosol] + 1,2-didodecanoyl-sn-glycerol 3-phosphate [cytosol] => ADP [cytosol] + H+ [cytosol] + Phosphate [cytosol] + 1,2-didodecanoyl-sn-glycerol 3-phosphate [periplasm]
   Genes: WP_077615411.1 or WP_077616143.1

65. Phosphatidate transport via ABC system (n-C14:0, periplasm)
   ATP [cytosol] + H2O [cytosol] + 1,2-ditetradecanoyl-sn-glycerol 3-phosphate [cytosol] => ADP [cytosol] + H+ [cytosol] + Phosphate [cytosol] + 1,2-ditetradecanoyl-sn-glycerol 3-phosphate [periplasm]
   Genes: WP_077615411.1 or WP_077616143.1

66. Phosphatidate transport via ABC system (n-C14:1, periplasm)
   ATP [cytosol] + H2O [cytosol] + 1,2-ditetradec-7-enoyl-sn-glycerol 3-phosphate [cytosol] => ADP [cytosol] + H+ [cytosol] + Phosphate [cytosol] + 1,2-ditetradec-7-enoyl-sn-glycerol 3-phosphate [periplasm]
   Genes: WP_077615411.1 or WP_077616143.1

67. Phosphatidate transport via ABC system (n-C16:0, periplasm)
   ATP [cytosol] + H2O [cytosol] + 1,2-dihexadecanoyl-sn-glycerol 3-phosphate [cytosol] => ADP [cytosol] + H+ [cytosol] + Phosphate [cytosol] + 1,2-dihexadecanoyl-sn-glycerol 3-phosphate [periplasm]
   Genes: WP_077615411.1 or WP_077616143.1

68. Phosphatidate transport via ABC system (n-C16:1, periplasm)
   ATP [cytosol] + H2O [cytosol] + 1,2-dihexadec-9-enoyl-sn-glycerol 3-phosphate [cytosol] => ADP [cytosol] + H+ [cytosol] + Phosphate [cytosol] + 1,2-dihexadec-9-enoyl-sn-glycerol 3-phosphate [periplasm]
   Genes: WP_077615411.1 or WP_077616143.1

69. Phosphatidate transport via ABC system (n-C18:0, periplasm)
   ATP [cytosol] + H2O [cytosol] + 1,2-dioctadecanoyl-sn-glycerol 3-phosphate [cytosol] => ADP [cytosol] + H+ [cytosol] + Phosphate [cytosol] + 1,2-dioctadecanoyl-sn-glycerol 3-phosphate [periplasm]
   Genes: WP_077615411.1 or WP_077616143.1

70. Phosphatidate transport via ABC system (n-C18:1, periplasm)
   ATP [cytosol] + H2O [cytosol] + 1,2-dioctadec-11-enoyl-sn-glycerol 3-phosphate [cytosol] => ADP [cytosol] + H+ [cytosol] + Phosphate [cytosol] + 1,2-dioctadec-11-enoyl-sn-glycerol 3-phosphate [periplasm]
   Genes: WP_077615411.1 or WP_077616143.1

71. Phenylacetic acid transport via sodium symport MSF
   Sodium [periplasm] + Phenylacetic acid [periplasm] <=> Sodium [cytosol] + Phenylacetic acid [cytosol]

72. Phosphatidylethanolamine transport via ABC system (n-C12:0, periplasm)
   ATP [cytosol] + H2O [cytosol] + Phosphatidylethanolamine (didodecanoyl, n-C12:0) [cytosol] => ADP [cytosol] + H+ [cytosol] + Phosphate [cytosol] + Phosphatidylethanolamine (didodecanoyl, n-C12:0) [periplasm]
   Genes: WP_077615411.1 or WP_077615955.1 or WP_077616143.1

73. Phosphatidylethanolamine transport via ABC system (n-C14:0, periplasm)
   ATP [cytosol] + H2O [cytosol] + Phosphatidylethanolamine (ditetradecanoyl, n-C14:0) [cytosol] => ADP [cytosol] + H+ [cytosol] + Phosphate [cytosol] + Phosphatidylethanolamine (ditetradecanoyl, n-C14:0) [periplasm]
   Genes: WP_077615411.1 or WP_077616143.1

74. Phosphatidylethanolamine transport via ABC system (n-C14:1, periplasm)
   ATP [cytosol] + H2O [cytosol] + Phosphatidylethanolamine (ditetradec-7-enoyl, n-C14:1) [cytosol] => ADP [cytosol] + H+ [cytosol] + Phosphate [cytosol] + Phosphatidylethanolamine (ditetradec-7-enoyl, n-C14:1) [periplasm]
   Genes: WP_077615411.1 or WP_077616143.1

75. Phosphatidylethanolamine transport via ABC system (n-C16:0, periplasm)
   ATP [cytosol] + H2O [cytosol] + Phosphatidylethanolamine (dihexadecanoyl, n-C16:0) [cytosol] => ADP [cytosol] + H+ [cytosol] + Phosphate [cytosol] + Phosphatidylethanolamine (dihexadecanoyl, n-C16:0) [periplasm]
   Genes: WP_077615411.1 or WP_077615955.1 or WP_077616143.1

76. Phosphatidylethanolamine transport via ABC system (n-C16:1, periplasm)
   ATP [cytosol] + H2O [cytosol] + Phosphatidylethanolamine (dihexadec-9enoyl, n-C16:1) [cytosol] => ADP [cytosol] + H+ [cytosol] + Phosphate [cytosol] + Phosphatidylethanolamine (dihexadec-9enoyl, n-C16:1) [periplasm]
   Genes: WP_077615411.1 or WP_077615955.1 or WP_077616143.1

77. Phosphatidylethanolamine transport via ABC system (n-C18:0, periplasm)
   ATP [cytosol] + H2O [cytosol] + Phosphatidylethanolamine (dioctadecanoyl, n-C18:0) [cytosol] => ADP [cytosol] + H+ [cytosol] + Phosphate [cytosol] + Phosphatidylethanolamine (dioctadecanoyl, n-C18:0) [periplasm]
   Genes: WP_077615411.1 or WP_077615955.1 or WP_077616143.1

78. Phosphatidylethanolamine transport via ABC system (n-C18:1, periplasm)
   ATP [cytosol] + H2O [cytosol] + Phosphatidylethanolamine (dioctadec-11-enoyl, n-C18:1) [cytosol] => ADP [cytosol] + H+ [cytosol] + Phosphate [cytosol] + Phosphatidylethanolamine (dioctadec-11-enoyl, n-C18:1) [periplasm]
   Genes: WP_077615411.1 or WP_077615955.1 or WP_077616143.1

79. Phosphatidylglycerol transport via ABC system (n-C12:0, periplasm)
   ATP [cytosol] + H2O [cytosol] + Phosphatidylglycerol (didodecanoyl, n-C12:0) [cytosol] => ADP [cytosol] + H+ [cytosol] + Phosphate [cytosol] + Phosphatidylglycerol (didodecanoyl, n-C12:0) [periplasm]
   Genes: WP_077615411.1 or WP_077616143.1

80. Phosphatidylglycerol transport via ABC system (n-C14:0, periplasm)
   ATP [cytosol] + H2O [cytosol] + Phosphatidylglycerol (ditetradecanoyl, n-C14:0) [cytosol] => ADP [cytosol] + H+ [cytosol] + Phosphate [cytosol] + Phosphatidylglycerol (ditetradecanoyl, n-C14:0) [periplasm]
   Genes: WP_077615411.1 or WP_077616143.1

81. Phosphatidylglycerol transport via ABC system (n-C14:1, periplasm)
   ATP [cytosol] + H2O [cytosol] + Phosphatidylglycerol (ditetradec-7-enoyl, n-C14:1) [cytosol] => ADP [cytosol] + H+ [cytosol] + Phosphate [cytosol] + Phosphatidylglycerol (ditetradec-7-enoyl, n-C14:1) [periplasm]
   Genes: WP_077615411.1 or WP_077616143.1

82. Phosphatidylglycerol transport via ABC system (n-C16:0, periplasm)
   ATP [cytosol] + H2O [cytosol] + Phosphatidylglycerol (dihexadecanoyl, n-C16:0) [cytosol] => ADP [cytosol] + H+ [cytosol] + Phosphate [cytosol] + Phosphatidylglycerol (dihexadecanoyl, n-C16:0) [periplasm]
   Genes: WP_077615411.1 or WP_077616143.1

83. Phosphatidylglycerol transport via ABC system (n-C16:1, periplasm)
   ATP [cytosol] + H2O [cytosol] + Phosphatidylglycerol (dihexadec-9-enoyl, n-C16:1) [cytosol] => ADP [cytosol] + H+ [cytosol] + Phosphate [cytosol] + Phosphatidylglycerol (dihexadec-9-enoyl, n-C16:1) [periplasm]
   Genes: WP_077615411.1 or WP_077616143.1

84. Phosphatidylglycerol transport via ABC system (n-C18:0, periplasm)
   ATP [cytosol] + H2O [cytosol] + Phosphatidylglycerol (dioctadecanoyl, n-C18:0) [cytosol] => ADP [cytosol] + H+ [cytosol] + Phosphate [cytosol] + Phosphatidylglycerol (dioctadecanoyl, n-C18:0) [periplasm]
   Genes: WP_077615411.1 or WP_077616143.1

85. Phosphatidylglycerol transport via ABC system (n-C18:1, periplasm)
   ATP [cytosol] + H2O [cytosol] + Phosphatidylglycerol (dioctadec-11-enoyl, n-C18:1) [cytosol] => ADP [cytosol] + H+ [cytosol] + Phosphate [cytosol] + Phosphatidylglycerol (dioctadec-11-enoyl, n-C18:1) [periplasm]
   Genes: WP_077615411.1 or WP_077616143.1

86. Phosphatidylglycerophosphate transport via ABC system (n-C12:0, periplasm)
   ATP [cytosol] + H2O [cytosol] + Phosphatidylglycerophosphate (didodecanoyl, n-C12:0) [cytosol] => ADP [cytosol] + H+ [cytosol] + Phosphate [cytosol] + Phosphatidylglycerophosphate (didodecanoyl, n-C12:0) [periplasm]
   Genes: WP_077615411.1 or WP_077615955.1 or WP_077616143.1

87. Phosphatidylglycerophosphate transport via ABC system (n-C14:0, periplasm)
   ATP [cytosol] + H2O [cytosol] + Phosphatidylglycerophosphate (ditetradecanoyl, n-C14:0) [cytosol] => ADP [cytosol] + H+ [cytosol] + Phosphate [cytosol] + Phosphatidylglycerophosphate (ditetradecanoyl, n-C14:0) [periplasm]
   Genes: WP_077615411.1 or WP_077616143.1

88. Phosphatidylglycerophosphate transport via ABC system (n-C14:1, periplasm)
   ATP [cytosol] + H2O [cytosol] + Phosphatidylglycerophosphate (ditetradec-7-enoyl, n-C14:1) [cytosol] => ADP [cytosol] + H+ [cytosol] + Phosphate [cytosol] + Phosphatidylglycerophosphate (ditetradec-7-enoyl, n-C14:1) [periplasm]
   Genes: WP_077615411.1 or WP_077616143.1

89. Phosphatidylglycerophosphate transport via ABC system (n-C16:0, periplasm)
   ATP [cytosol] + H2O [cytosol] + Phosphatidylglycerophosphate (dihexadecanoyl, n-C16:0) [cytosol] => ADP [cytosol] + H+ [cytosol] + Phosphate [cytosol] + Phosphatidylglycerophosphate (dihexadecanoyl, n-C16:0) [periplasm]
   Genes: WP_077615411.1 or WP_077615955.1 or WP_077616143.1

90. Phosphatidylglycerophosphate transport via ABC system (n-C16:1, periplasm)
   ATP [cytosol] + H2O [cytosol] + Phosphatidylglycerophosphate (dihexadec-9-enoyl, n-C16:1) [cytosol] => ADP [cytosol] + H+ [cytosol] + Phosphate [cytosol] + Phosphatidylglycerophosphate (dihexadec-9-enoyl, n-C16:1) [periplasm]
   Genes: WP_077615411.1 or WP_077615955.1 or WP_077616143.1

91. Phosphatidylglycerophosphate transport via ABC system (n-C18:0, periplasm)
   ATP [cytosol] + H2O [cytosol] + Phosphatidylglycerophosphate (dioctadecanoyl, n-C18:0) [cytosol] => ADP [cytosol] + H+ [cytosol] + Phosphate [cytosol] + Phosphatidylglycerophosphate (dioctadecanoyl, n-C18:0) [periplasm]
   Genes: WP_077615411.1 or WP_077615955.1 or WP_077616143.1

92. Phosphatidylglycerophosphate transport via ABC system (n-C18:1, periplasm)
   ATP [cytosol] + H2O [cytosol] + Phosphatidylglycerophosphate (dioctadec-11-enoyl, n-C18:1) [cytosol] => ADP [cytosol] + H+ [cytosol] + Phosphate [cytosol] + Phosphatidylglycerophosphate (dioctadec-11-enoyl, n-C18:1) [periplasm]
   Genes: WP_077615411.1 or WP_077615955.1 or WP_077616143.1

93. Na+/Propionate symporter (periplasm)
   Sodium [periplasm] + Propionate (n-C3:0) [periplasm] => Sodium [cytosol] + Propionate (n-C3:0) [cytosol]
   Genes: WP_077616161.1

94. L-proline reversible transport via proton symport (periplasm)
   H+ [periplasm] + L-Proline [periplasm] <=> H+ [cytosol] + L-Proline [cytosol]

95. Na+/Proline-L symporter (periplasm)
   Sodium [periplasm] + L-Proline [periplasm] => Sodium [cytosol] + L-Proline [cytosol]
   Genes: WP_077616161.1

96. D-ribose transport via ABC system (periplasm), EC 3.6.3.17
   ATP [cytosol] + H2O [cytosol] + D-Ribose [periplasm] => ADP [cytosol] + H+ [cytosol] + Phosphate [cytosol] + D-Ribose [cytosol]
   Genes: WP_077613956.1

97. Taurine transport via ABC system (periplasm), EC 3.6.3.36
   ATP [cytosol] + H2O [cytosol] + Taurine [periplasm] => ADP [cytosol] + H+ [cytosol] + Phosphate [cytosol] + Taurine [cytosol]

98. L-tyrosine reversible transport via proton symport (periplasm)
   H+ [periplasm] + L-Tyrosine [periplasm] <=> H+ [cytosol] + L-Tyrosine [cytosol]
   Genes: WP_077613884.1 or WP_077616072.1 or WP_077616389.1

99. UHBZ1t LPAREN pp RPAREN
   H+ [periplasm] + 4-Hydroxybenzoate [periplasm] <=> 4-Hydroxybenzoate [cytosol] + H+ [cytosol]

100. Uracil transport in via proton symport (periplasm)
   H+ [periplasm] + Uracil [periplasm] => H+ [cytosol] + Uracil [cytosol]
   Genes: WP_077616230.1

101. L-valine reversible transport via proton symport (periplasm)
   H+ [periplasm] + L-Valine [periplasm] <=> H+ [cytosol] + L-Valine [cytosol]

102. Xanthine transport in via proton symport (periplasm)
   H+ [periplasm] + Xanthine [periplasm] => H+ [cytosol] + Xanthine [cytosol]
   Genes: WP_077614849.1

103. Xanthine reversible transport (periplasm)
   Xanthine [periplasm] <=> Xanthine [cytosol]

104. L-cysteine uptake via ABC system (periplasm), EC 3.6.3.21
   ATP [cytosol] + H2O [cytosol] + L-Cysteine [periplasm] => ADP [cytosol] + L-Cysteine [cytosol] + H+ [cytosol] + Phosphate [cytosol]

105. L-cysteine export via facilitated transport
   L-Cysteine [cytosol] => L-Cysteine [periplasm]
   Genes: WP_077615972.1

106. L-lysine transport in via proton symport (periplasm)
   H+ [periplasm] + L-Lysine [periplasm] => H+ [cytosol] + L-Lysine [cytosol]
   Genes: WP_077616027.1

107. L-lysine transport out via proton antiport (cytoplasm to periplasm)
   L-Lysine [cytosol] + H+ [periplasm] => H+ [cytosol] + L-Lysine [periplasm]
   Genes: WP_077616720.1

Genes: WP_077615868.1, WP_077616262.1, WP_077615448.1, WP_077614132.1, WP_077615890.1, WP_077616006.1, WP_077614080.1, WP_077616117.1, WP_077616120.1, WP_077616121.1, WP_077616126.1, WP_077615972.1, WP_077614318.1, WP_077614722.1, WP_077616229.1, WP_077615737.1, WP_077616017.1, WP_077616808.1, WP_077616396.1, WP_077614849.1, WP_077616389.1, WP_077614332.1, WP_077614327.1, WP_077615341.1, WP_077615380.1, WP_077616027.1, WP_077616720.1, WP_077614112.1, WP_077615411.1, WP_077616143.1, WP_077615955.1, WP_077616161.1, WP_077613956.1, WP_077613884.1, WP_077616072.1, WP_077616230.1

Subsystem: Transport, Inner Membrane